Ectoine biosynthesis in Vibrio renipiscarius

Class: Amine and polyamine biosynthesis. Proteins placed by automatic annotation (unreviewed entries).

Sub-pathway: L-ectoine from L-aspartate 4-semialdehyde
Step 1 of 3: diaminobutyrate--2-oxoglutarate transaminase (EC 2.6.1.76). Genes: OJ16_18305 (A0A0C2NK40)
  L-2,4-diaminobutanoate + 2-oxoglutarate = L-aspartate 4-semialdehyde + L-glutamate [RHEA:11160]
Step 2 of 3: diaminobutyrate acetyltransferase (EC 2.3.1.178). Genes: ectA (OJ16_18300, A0A0C2JFL4)
  L-2,4-diaminobutanoate + acetyl-CoA = (2S)-4-acetamido-2-aminobutanoate + CoA + H(+) [RHEA:16901]
Step 3 of 3: ectoine synthase (EC 4.2.1.108). Genes: ectC (OJ16_18310, A0A0C2JIE2)
  (2S)-4-acetamido-2-aminobutanoate = L-ectoine + H2O [RHEA:17281]
